CoA synthesis in Campylobacter sputorum bv faecalis CCUG 20703
Subsystem of AGORA2 Campylobacter sputorum bv faecalis CCUG 20703, a genome-scale metabolic model of Campylobacter sputorum bv faecalis CCUG 20703, version 2.01. It holds 10 reactions and 8 genes.

1. acyl-carrier protein synthase, EC 2.7.8.7
   apoprotein + CoA => acyl carrier protein + H+ + adenosine 3,5-bismonophosphate(4-)  (cytosol)
   Genes: CSF_RS05825
   MetaNetX MNXR81542

2. 3-methyl-2-oxobutanoate hydroxymethyltransferase, EC 2.1.2.11
   3-methyl-2-oxobutanoate + H2O + 5,10-Methylenetetrahydrofolate => 2-Dehydropantoate + 5,6,7,8-Tetrahydrofolate  (cytosol)
   Genes: CSF_RS03590
   MetaNetX MNXR3626

3. 2 dehydropantoate 2 reductase, EC 1.1.1.169
   2-Dehydropantoate + H+ + NADPH <=> NADP+ + (R)-Pantoate  (cytosol)
   Genes: CSF_RS05185
   MetaNetX MNXR1788

4. pantothenate synthase, EC 6.3.2.1
   beta-alanine + ATP + (R)-Pantoate => AMP + H+ + (R)-Pantothenate + Diphosphate  (cytosol)
   Genes: CSF_RS06430
   MetaNetX MNXR4088

5. Pantothenate Kinase, EC 2.7.1.33
   ATP + (R)-Pantothenate => D-4-Phosphopantothenate + ADP + H+  (cytosol)
   Genes: CSF_RS03290
   Rhea 16376; KEGG R03018; MetaNetX MNXR103050

6. Phosphopantothenate-Cysteine Ligase, EC 6.3.2.-, 6.3.2.5
   D-4-Phosphopantothenate + ATP + L-cysteine => N-((R)-4-Phosphopantothenoyl)-L-cysteine + AMP + H+ + Diphosphate  (cytosol)
   Genes: CSF_RS03940
   Rhea 25159; KEGG R04230; MetaNetX MNXR103120

7. Phosphopantothenoylcysteine Decarboxylase, EC 4.1.1.36
   N-((R)-4-Phosphopantothenoyl)-L-cysteine + H+ => CO2 + Pantetheine 4-phosphate  (cytosol)
   Genes: CSF_RS03940 and CSF_RS03940
   Rhea 16796; KEGG R03269; MetaNetX MNXR103098

8. Phosphopantetheine Adenylyltransferase (Ec 2.7.7.3)
   ATP + H+ + Pantetheine 4-phosphate => Dephospho-CoA + Diphosphate  (cytosol)
   Genes: CSF_RS05665
   MetaNetX MNXR4514

9. Dephospho Coenzyme A Kinase, EC 2.7.1.24
   ATP + Dephospho-CoA => ADP + CoA + H+  (cytosol)
   Genes: CSF_RS00540
   Rhea 18248; KEGG R00130; MetaNetX MNXR97762

10. (R)-4-Phosphopantothenate:L-Cysteine Ligase Ec:6.3.2.5
   D-4-Phosphopantothenate + CTP + L-cysteine => N-((R)-4-Phosphopantothenoyl)-L-cysteine + CMP + H+ + Diphosphate  (cytosol)
   Genes: CSF_RS03940
   MetaNetX MNXR4400

Genes: CSF_RS05825, CSF_RS00540, CSF_RS05185, CSF_RS03590, CSF_RS06430, CSF_RS03290, CSF_RS03940, CSF_RS05665